Tyrosine, Tryptophan, and Phenylalanine Metabolism in Acidithiobacillus ferrooxidans ATCC 23270
Subsystem of EMBL GEMs Acidithiobacillus ferrooxidans ATCC 23270, a genome-scale metabolic model of Acidithiobacillus ferrooxidans ATCC 23270. It holds 19 reactions and 20 genes.
The model file names no subsystems; reactions are grouped by the subsystem or pathway that their identifiers have in BiGG, VMH, KEGG or MetaCyc, so a group may be only a fragment of its pathway.

1. 3-deoxy-D-arabino-heptulosonate 7-phosphate synthetase, EC 2.5.1.54
   D-Erythrose 4-phosphate + H2O + Phosphoenolpyruvate → 2-Dehydro-3-deoxy-D-arabino-heptonate 7-phosphate + Phosphate  (cytosol)
   Genes: aroF

2. 3-dehydroquinate synthase, EC 4.2.3.4
   2-Dehydro-3-deoxy-D-arabino-heptonate 7-phosphate → 3-Dehydroquinate + Phosphate  (cytosol)
   Genes: aroB

3. 3-dehydroquinate dehydratase, irreversible, EC 4.2.1.10
   3-Dehydroquinate → 3-Dehydroshikimate + H2O  (cytosol)
   Genes: aroQ

4. Shikimate dehydrogenase, EC 1.1.1.282
   3-Dehydroshikimate + H+ + NADPH ⇌ NADP+ + Shikimate  (cytosol)
   Genes: aroE

5. Shikimate kinase, EC 2.7.1.71
   ATP + Shikimate → ADP + H+ + Shikimate 5-phosphate  (cytosol)
   Genes: AFE_RS03480

6. 3-phosphoshikimate 1-carboxyvinyltransferase, EC 2.5.1.19
   Phosphoenolpyruvate + Shikimate 5-phosphate ⇌ 5-O-(1-Carboxyvinyl)-3-phosphoshikimate + Phosphate  (cytosol)
   Genes: aroA

7. Chorismate synthase, EC 4.2.3.5
   5-O-(1-Carboxyvinyl)-3-phosphoshikimate → Chorismate + Phosphate  (cytosol)
   Genes: aroC

8. Anthranilate synthase, EC 4.1.3.27
   Chorismate + L-Glutamine → Anthranilate + L-Glutamate + H+ + Pyruvate  (cytosol)
   Genes: AFE_RS11560 or (AFE_RS14865 and trpE)

9. Anthranilate phosphoribosyltransferase, EC 2.4.2.18
   Anthranilate + 5-Phospho-alpha-D-ribose 1-diphosphate → Diphosphate + N-(5-Phospho-D-ribosyl)anthranilate  (cytosol)
   Genes: trpD

10. Phosphoribosylanthranilate isomerase (irreversible), EC 5.3.1.24
   N-(5-Phospho-D-ribosyl)anthranilate → 1-(2-Carboxyphenylamino)-1-deoxy-D-ribulose 5-phosphate  (cytosol)
   Genes: AFE_RS09555

11. Indole-3-glycerol-phosphate synthase, EC 4.1.1.48
   1-(2-Carboxyphenylamino)-1-deoxy-D-ribulose 5-phosphate + H+ → C'-(3-Indolyl)-glycerol 3-phosphate + CO2 + H2O  (cytosol)
   Genes: trpC

12. Tryptophan synthase (indoleglycerol phosphate), EC 4.2.1.20
   C'-(3-Indolyl)-glycerol 3-phosphate + L-Serine → Glyceraldehyde 3-phosphate + H2O + L-Tryptophan  (cytosol)
   Genes: trpA and trpB

13. Tryptophan synthase (indoleglycerol phosphate), EC 4.2.1.20
   C'-(3-Indolyl)-glycerol 3-phosphate → Glyceraldehyde 3-phosphate + Indole  (cytosol)
   Genes: trpA

14. Tryptophan synthase (indole), EC 4.2.1.20
   Indole + L-Serine → H2O + L-Tryptophan  (cytosol)
   Genes: trpB

15. Phenylalanine transaminase, EC 2.6.1.9
   2-Oxoglutarate + L-Phenylalanine ⇌ L-Glutamate + Phenylpyruvate  (cytosol)
   Genes: AFE_RS02570 or hisC or AFE_RS09345 or hisC

16. Tyrosine transaminase, EC 2.6.1.1, 2.6.1.5, 2.6.1.57
   2-Oxoglutarate + L-Tyrosine ⇌ 3-(4-Hydroxyphenyl)pyruvate + L-Glutamate  (cytosol)
   Genes: hisC or AFE_RS09345 or hisC

17. Chorismate mutase, EC 5.4.99.5
   Chorismate → Prephenate  (cytosol)
   Genes: AFE_RS14480 or pheA or aroF

18. Prephenate dehydrogenase, EC 1.3.1.12
   NAD+ + Prephenate → 3-(4-Hydroxyphenyl)pyruvate + CO2 + NADH  (cytosol)
   Genes: AFE_RS14480 or aroA

19. Prephenate dehydratase, EC 4.2.1.91
   H+ + Prephenate → CO2 + H2O + Phenylpyruvate  (cytosol)
   Genes: pheA